# Photosynthesis > calvin cycle > ribulose-1,5-bisphosphat carboxylase/oxygenase (RuBisCo) activity > RuBisCo assembly > assembly factor (BSD2)

Organism: Avicennia marina
Source: MapMan bin assignment (PLAZA 5.0)

Genes assigned to this bin (1):
- MSTRG.21979

Identifier: 1.2.1.2.7
Parent bin: Photosynthesis > calvin cycle > ribulose-1,5-bisphosphat carboxylase/oxygenase (RuBisCo) activity > RuBisCo assembly
